Taurine and hypotaurine metabolism - Xanthomonas perforans
KEGG pathway xpe00430
Organism: Xanthomonas perforans (Prokaryotes > Bacteria > other Gammaproteobacteria > Xanthomonas)
Derived from the reference map by orthology, which does not show that the pathway is active here.
Class: Metabolism > Metabolism of other amino acids

Reactions
L-Glutamate => 2-Oxoglutarate. L-Glutamate + NAD+ + H2O <=> 2-Oxoglutarate + Ammonia + NADH + H+ (R00243, EC 1.4.1.2). Catalysed by glutamate dehydrogenase: BJD13_04035.
Taurine => 5-L-Glutamyl-taurine. (5-L-Glutamyl)-peptide + Taurine <=> Peptide + 5-L-Glutamyl-taurine (R01687, EC 2.3.2.2). Catalysed by gamma-glutamyltranspeptidase / glutathione hydrolase: BJD13_21900, BJD13_03875.
